Organism: Paenibacillus herberti. Proteins placed by automatic annotation (unreviewed entries).

Other members. Genes: CGZ75_00110 (A0A229NZ52)

Pathway: hopanoid biosynthesis (secondary metabolite biosynthesis) in Paenibacillus herberti.
